EMBL GEMs Corynebacterium flavescens OJ8: Lysine metabolism
Organism: Corynebacterium flavescens OJ8
6 reactions and 6 genes.
The model file names no subsystems; reactions are grouped by the subsystem or pathway that their identifiers have in BiGG, VMH, KEGG or MetaCyc, so a group may be only a fragment of its pathway.

1. Lysine oxygenase, EC 1.13.12.2
   L-Lysine + O2 => CO2 + H+ + H2O + 5-Aminopentanamide  (cytosol)

2. APENTAMAH, EC 3.5.1.30
   H2O + 5-Aminopentanamide => 5-Aminopentanoate + Ammonia  (cytosol)

3. 5-aminopentanoate:2-oxoglutarate aminotransferase, EC 2.6.1.48
   2-Oxoglutarate + 5-Aminopentanoate <=> L-Glutamate + 5-Oxopentanoate  (cytosol)
   Genes: CFLV_RS01165 [WP_075728946_1]

4. Glutarate-semialdehyde:NAD+ oxidoreductase, EC 1.2.1.20
   H2O + NAD+ + 5-Oxopentanoate => 2 H+ + NADH + Glutarate  (cytosol)
   Genes: CFLV_RS00630 [WP_075728857_1] or CFLV_RS01500 [WP_075729004_1] or CFLV_RS10815 [WP_075730539_1] or CFLV_RS12565 [WP_075730841_1]

5. Glutaryl-CoA synthetase, EC 6.2.1.6
   ATP + CoA + Glutarate => ADP + Phosphate + Glutaryl-CoA  (cytosol)

6. Glutaryl-CoA dehydrogenase (citosol), EC 1.3.99.7
   FAD + H+ + Glutaryl-CoA => Crotonoyl-CoA + CO2 + FADH2  (cytosol)
   Genes: CFLV_RS03085 [WP_075729276_1]